CTP biosynthesis via de novo pathway in Pseudogulbenkiania ferrooxidans 2002

Class: Pyrimidine metabolism. Proteins placed by automatic annotation (unreviewed entries).

Sub-pathway: UDP from UMP (UMPK route)
Step 1 of 1: UMP kinase (EC 2.7.4.22). Genes: pyrH (FuraDRAFT_1623, B9Z2R0)
  UMP + ATP = UDP + ADP [RHEA:24400]

Sub-pathway: CTP from UDP
Step 2 of 2: CTP synthase (glutamine hydrolyzing) (EC 6.3.4.2). Genes: FuraDRAFT_1311 (B9Z1S6)
  UTP + L-glutamine + ATP + H2O = CTP + L-glutamate + ADP + phosphate + 2 H(+) [RHEA:26426]
Step 2 of 2: CTP synthase (glutamine hydrolyzing) (EC 6.3.4.2). Genes: pyrG (FuraDRAFT_1132, B9Z197)
  UTP + L-glutamine + ATP + H2O = CTP + L-glutamate + ADP + phosphate + 2 H(+) [RHEA:26426]
  L-glutamine + H2O = L-glutamate + NH4(+) [RHEA:15889]
  UTP + NH4(+) + ATP = CTP + ADP + phosphate + 2 H(+) [RHEA:16597]
